L-kynurenine degradation in Promineifilum breve (SeqCode)

Class: Amino-acid degradation. Proteins placed by automatic annotation (unreviewed entries).

Sub-pathway: L-alanine and anthranilate from L-kynurenine
Step 1 of 1: kynureninase (EC 3.7.1.3). Genes: kynU (CFX0092_A3058, A0A160T4E6)
  L-kynurenine + H2O = anthranilate + L-alanine + H(+) [RHEA:16813]
  3-hydroxy-L-kynurenine + H2O = 3-hydroxyanthranilate + L-alanine + H(+) [RHEA:25143]
